Gut microbiome atlas model msp_1419: Benzoate degradation
Organism: unclassified Sutterella (metagenomic species pangenome msp_1419)
6 reactions.
The model file names no subsystems; reactions are grouped by the subsystem or pathway that their identifiers have in BiGG, VMH, KEGG or MetaCyc, so a group may be only a fragment of its pathway.

reaction | equation | compartment | EC | gene rule | PMID
rxn00255: 4-Hydroxy-4-carboxymethyl-2-oxoglutarate pyruvate-lyase | 4-Carboxy-4-hydroxy-2-oxoadipate -> Pyruvate + Oxaloacetate | cytosol | 4.1.3.17 | - | -
rxn00004: 4-Hydroxy-4-methyl-2-oxoglutarate pyruvate-lyase | 2 Pyruvate -> Parapyruvate | cytosol | 4.1.3.17 | - | -
rxn01896: 2-hydroxymuconic semi-aldehyde | H2O + 2-Hydroxymuconic semialdehyde -> Formate + H+ + Oxopent-4-enoate | cytosol | 3.7.1.9 | - | -
rxn02369: 2-Carboxy-2,5-dihydro-5-oxofuran-2-acetate lyase (decyclizing) | 4-Carboxymuconolactone <-> H+ + 3-Carboxy-cis,cis-muconate | cytosol | 5.5.1.2 | - | -
rxn02483: 4-Carboxymuconolactone carboxy-lyase | H+ + 4-Carboxymuconolactone <-> CO2 + 3-oxoadipate-enol-lactone | cytosol | 4.1.1.44 | - | -
rxn02144: 4-Carboxymethylbut-3-en-4-olide enol-lactonohydrolase | H2O + 3-oxoadipate-enol-lactone -> H+ + 3-Oxoadipate | cytosol | 3.1.1.24 | - | -